Pyridoxine 5'-phosphate biosynthesis in Boseongicola aestuarii

Class: Cofactor biosynthesis. Proteins placed by automatic annotation (unreviewed entries).

Sub-pathway: pyridoxine 5'-phosphate from D-erythrose 4-phosphate
Step 4 of 5: 4-hydroxythreonine-4-phosphate dehydrogenase (EC 1.1.1.262). Genes: pdxA (BOA8489_00114, A0A238IUN8)
  4-(phosphooxy)-L-threonine + NAD(+) = 3-amino-2-oxopropyl phosphate + CO2 + NADH [RHEA:32275]
Step 5 of 5: pyridoxine 5'-phosphate synthase (EC 2.6.99.2). Genes: pdxJ (BOA8489_00993, A0A238IYF3)
  3-amino-2-oxopropyl phosphate + 1-deoxy-D-xylulose 5-phosphate = pyridoxine 5'-phosphate + phosphate + 2 H2O + H(+) [RHEA:15265]
